Glutathione metabolism in Ferrovum myxofaciens

Class: Sulfur metabolism. Proteins placed by automatic annotation (unreviewed entries).

Member: glutathione gamma-glutamate hydrolase (EC 3.4.19.13); gamma-glutamyltransferase (EC 2.3.2.2). Genes: ggt (FEMY_11490, A0A859ACC6)
  an S-substituted glutathione + H2O = an S-substituted L-cysteinylglycine + L-glutamate [RHEA:59468]
  an N-terminal (5-L-glutamyl)-[peptide] + an alpha-amino acid = 5-L-glutamyl amino acid + an N-terminal L-alpha-aminoacyl-[peptide] [RHEA:23904]
  glutathione + H2O = L-cysteinylglycine + L-glutamate [RHEA:28807]
